Adenosylcobalamin biosynthesis in Halomicrobium mukohataei DSM 12286

Class: Cofactor biosynthesis. Proteins placed by automatic annotation (unreviewed entries).

Sub-pathway: cob(II)yrinate a,c-diamide from sirohydrochlorin (anaerobic route)
Step 10 of 10: cobyrinate a,c-diamide synthase (glutamine-hydrolyzing) (EC 6.3.5.11). Genes: cbiA (Hmuk_1855, C7P4E7)
  cob(II)yrinate + 2 L-glutamine + 2 ATP + 2 H2O = cob(II)yrinate a,c diamide + 2 L-glutamate + 2 ADP + 2 phosphate + 2 H(+) [RHEA:26289]

Sub-pathway: adenosylcobalamin from cob(II)yrinate a,c-diamide
Step 7 of 7: adenosylcobinamide-GDP ribazoletransferase (EC 2.7.8.26). Genes: cobS (Hmuk_0143, C7NWE0)
  alpha-ribazole 5'-phosphate + adenosylcob(III)inamide-GDP = adenosylcob(III)alamin 5'-phosphate + GMP + H(+) [RHEA:23560]
  alpha-ribazole + adenosylcob(III)inamide-GDP = adenosylcob(III)alamin + GMP + H(+) [RHEA:16049]

Not placed at a step:
Other members. Genes: cobD (Hmuk_0144, C7NWE1), cobQ (Hmuk_1854, C7P4E6), Hmuk_1857 (C7P4E9), Hmuk_1858 (C7P4F0), Hmuk_1869 (C7P4G1), Hmuk_1870 (C7P4G2)
